A KEGG organism pathway
Organism: Kineococcus radiotolerans (Prokaryotes > Bacteria > Actinomycetota > Kineococcus)
Derived from the reference map by orthology, which does not show that the pathway is active here.

## Interactions and regulation (reference wiring, genes placed by orthology)
* Key: -> activation, -| inhibition, => induced expression, =| repressed expression, --- binding, -+- dissociation, ..> indirect effect, -/- lost interaction, ... state change.
* Krad_0314 [cheA]/Krad_1851 [cheA] -> Krad_0323 [cheY]/Krad_1850 [cheY]/Krad_1853 [cheY]; Krad_0321 [cheB]/Krad_1847 [cheB] (phosphorylation)
* Krad_0321 [cheB]/Krad_1847 [cheB] -> Krad_0049 [mcp] group (Krad_0049 [mcp], Krad_0344 [mcp], Krad_1217 [mcp], Krad_1606 [mcp], Krad_1613 [mcp], Krad_1845 [mcp], Krad_1914 [mcp], Krad_1930 [mcp], Krad_1935 [mcp], Krad_2095 [mcp], Krad_3504 [mcp], Krad_4077 [mcp], Krad_4271 [mcp], Krad_4449 [mcp]) (demethylation, inhibition)
* Krad_0049 [mcp] group -> the complex of Krad_0315 [cheW]/Krad_1846 [cheW] + Krad_0314 [cheA]/Krad_1851 [cheA]
* Krad_0323 [cheY]/Krad_1850 [cheY]/Krad_1853 [cheY] ..> the complex of Krad_1664 [fliN] + Krad_1663 [fliM] + Krad_1651 [fliG]
* the complex of Krad_1664 [fliN] + Krad_1663 [fliM] + Krad_1651 [fliG] ..> the complex of Krad_1660 [motA] + Krad_1661 [motB]
* Krad_0322 [cheR]/Krad_1849 [cheR] -> Krad_0049 [mcp] group (methylation, inhibition)
* Krad_0324 [cheX] -| Krad_0323 [cheY]/Krad_1850 [cheY]/Krad_1853 [cheY] (dephosphorylation)
* Krad_1664 [fliN] -| Krad_0323 [cheY]/Krad_1850 [cheY]/Krad_1853 [cheY] (dephosphorylation)
* D-Ribose -> Krad_1457 [rbsB]/Krad_3728 [rbsB]

## Genes
* Krad_0049: methyl-accepting chemotaxis sensory transducer [K03406]
* Krad_0344: methyl-accepting chemotaxis sensory transducer [K03406]
* Krad_1217: methyl-accepting chemotaxis sensory transducer [K03406]
* Krad_1606: methyl-accepting chemotaxis sensory transducer [K03406]
* Krad_1613: methyl-accepting chemotaxis sensory transducer [K03406]
* Krad_1845: methyl-accepting chemotaxis sensory transducer [K03406]
* Krad_1914: methyl-accepting chemotaxis sensory transducer [K03406]
* Krad_1930: methyl-accepting chemotaxis sensory transducer [K03406]
* Krad_1935: methyl-accepting chemotaxis sensory transducer [K03406]
* Krad_2095: methyl-accepting chemotaxis sensory transducer [K03406]
* Krad_3504: methyl-accepting chemotaxis sensory transducer [K03406]
* Krad_4077: methyl-accepting chemotaxis sensory transducer [K03406]
* Krad_4271: methyl-accepting chemotaxis sensory transducer [K03406]
* Krad_4449: methyl-accepting chemotaxis sensory transducer [K03406]
* Krad_1457: periplasmic binding protein/LacI transcriptional regulator [K10439]
* Krad_3728: periplasmic binding protein/LacI transcriptional regulator [K10439]
* Krad_0314: CheA signal transduction histidine kinase [K03407; EC 2.7.13.3]
* Krad_1851: CheA signal transduction histidine kinase [K03407; EC 2.7.13.3]
* Krad_0315: putative CheW protein [K03408]
* Krad_1846: putative CheW protein [K03408]
* Krad_0323: response regulator receiver protein [K03413]
* Krad_1850: response regulator receiver protein [K03413]
* Krad_1853: response regulator receiver protein [K03413]
* Krad_0324: hypothetical protein [K03409]
* Krad_0321: response regulator receiver modulated CheB methylesterase [K03412; EC 3.1.1.61, 3.5.1.44]
* Krad_1847: response regulator receiver modulated CheB methylesterase [K03412; EC 3.1.1.61, 3.5.1.44]
* Krad_0322: Protein-glutamate O-methyltransferase [K00575; EC 2.1.1.80]
* Krad_1849: Protein-glutamate O-methyltransferase [K00575; EC 2.1.1.80]
* Krad_1651: flagellar motor switch protein FliG [K02410]
* Krad_1663: flagellar motor switch protein FliM [K02416]
* Krad_1664: flagellar motor switch protein FliN [K02417]
* Krad_1660: MotA/TolQ/ExbB proton channel [K02556]
* Krad_1661: OmpA/MotB domain protein [K02557]

The pathway described above: Bacterial chemotaxis - Kineococcus radiotolerans
KEGG pathway kra02030
Class: Cellular Processes > Cell motility

Chemotaxis is the process by which cells sense chemical gradients in their environment and then move towards more favorable conditions. In chemotaxis, events at the receptors control autophosphorylation of the CheA histidine kinase, and the phosphohistidine is the substrate for the response regulator CheY, which catalyzes the transfer of the phosphoryl group to a conserved aspartate. The resulting CheY-P can interact with the switch mechanism in the motor. This interaction causes a change in behavior, such as in direction or speed of rotation of flagella.
